Organism: Amborella trichopoda
Source: MapMan bin assignment (PLAZA 5.0)

Genes assigned to this bin (1):
- ATR0559G077

MapMan bin: External stimuli response > light > red/far red light > PHY-A translocation regulator (FHY1/FHL)
Identifier: 26.1.1.2
Parent bin: External stimuli response > light > red/far red light
